A KEGG organism pathway
Organism: Paenibacillus lautus (Prokaryotes > Bacteria > Bacilli > Paenibacillus)
Genes are placed on KEGG's reference pathway by orthology. The organism may not use every step.

[Reactions]
  2-Oxo-2,3-dihydrofuran-5-acetate => 3-Oxoadipate. 2-Oxo-2,3-dihydrofuran-5-acetate + H2O <=> 3-Oxoadipate (R02991, EC 3.1.1.24). Catalysed by 3-oxoadipate enol-lactonase: D5F53_28350.
  Cyclohexane-1-carboxylate => trans-4-Hydroxycyclohexanecarboxylate. Cyclohexane-1-carboxylate + 2 Reduced ferredoxin + Oxygen + 2 H+ <=> trans-4-Hydroxycyclohexanecarboxylate + 2 Oxidized ferredoxin + H2O (R13327, EC 1.14.15.40). Catalysed by ferredoxin, 2Fe-2S: D5F53_18705.
  Catechol => 2-Hydroxymuconate semialdehyde. Catechol + Oxygen <=> 2-Hydroxymuconate semialdehyde (R00816, EC 1.13.11.2). Catalysed by catechol 2,3-dioxygenase: D5F53_04150.
  4-Hydroxy-2-oxopentanoate => Acetaldehyde + Pyruvate. Acetaldehyde + Pyruvate <=> 4-Hydroxy-2-oxopentanoate (R00750, EC 4.1.3.39). Catalysed by 4-hydroxy 2-oxovalerate aldolase: D5F53_04325.
  2-Hydroxymuconate <=> gamma-Oxalocrotonate (R03966, EC 5.3.2.6). Catalysed by 4-oxalocrotonate tautomerase: D5F53_11755.
  3-Oxoadipyl-CoA => Succinyl-CoA + Acetyl-CoA. Succinyl-CoA + Acetyl-CoA <=> CoA + 3-Oxoadipyl-CoA (R00829, EC 2.3.1.16). Catalysed by acetyl-CoA acyltransferase: D5F53_28260.
  3-Hydroxypimeloyl-CoA => 3-Oxopimeloyl-CoA. 3-Hydroxypimeloyl-CoA + NAD+ <=> 3-Oxopimeloyl-CoA + NADH + H+ (R05305, EC 1.1.1.35). Catalysed by 3-hydroxyacyl-CoA dehydrogenase: D5F53_28270.
  3-Oxopimeloyl-CoA => Glutaryl-CoA. 3-Oxopimeloyl-CoA + CoA <=> Glutaryl-CoA + Acetyl-CoA (R05586, EC 2.3.1.16). Catalysed by acetyl-CoA acyltransferase: D5F53_28260.
  (S)-3-Hydroxybutanoyl-CoA => Acetoacetyl-CoA. (S)-3-Hydroxybutanoyl-CoA + NADP+ <=> Acetoacetyl-CoA + NADPH + H+ (R01976, EC 1.1.1.157). Catalysed by 3-hydroxybutyryl-CoA dehydrogenase: D5F53_18420.
  Acetoacetyl-CoA => Acetyl-CoA. 2 Acetyl-CoA <=> CoA + Acetoacetyl-CoA (R00238, EC 2.3.1.16). Catalysed by acetyl-CoA acyltransferase: D5F53_28260.
  3-Sulfocatechol => 2-Hydroxymuconate. 3-Sulfocatechol + Oxygen + H2O <=> 2-Hydroxymuconate + Sulfite (R07795, EC 1.13.11.2). Catalysed by catechol 2,3-dioxygenase: D5F53_04150.

Name of this pathway: Benzoate degradation - Paenibacillus lautus
KEGG pathway plw00362
Class: Metabolism > Xenobiotics biodegradation and metabolism
